Pathway: O-Antigen nucleotide sugar biosynthesis - Martes martes (European pine marten)
KEGG pathway mmaq00541
Organism: Martes martes (European pine marten)
The steps and any description are KEGG's general ones. This genome's genes are matched to them by orthology.
Only part of this genome's gene assignments is listed here.
Class: Metabolism > Glycan biosynthesis and metabolism

Reactions:
- UDP-glucose => UDP-glucuronate. UDP-glucose + H2O + 2 NAD+ <=> UDP-glucuronate + 2 NADH + 2 H+ (R00286, EC 1.1.1.22). Catalysed by UDPglucose 6-dehydrogenase: UGDH (308338557).
- UDP-N-acetyl-alpha-D-glucosamine => N-Acetyl-D-mannosamine. UDP-N-acetyl-alpha-D-glucosamine + H2O <=> N-Acetyl-D-mannosamine + UDP (R00414, EC 3.2.1.183). Catalysed by bifunctional UDP-N-acetylglucosamine 2-epimerase / N-acetylmannosamine kinase: GNE (308353719).
- N-Acetyl-D-mannosamine => N-Acetyl-D-mannosamine 6-phosphate. ATP + N-Acetyl-D-mannosamine <=> ADP + N-Acetyl-D-mannosamine 6-phosphate (R02705, EC 2.7.1.60). Catalysed by bifunctional UDP-N-acetylglucosamine 2-epimerase / N-acetylmannosamine kinase: GNE.
- GDP-mannose => GDP-4-dehydro-6-deoxy-D-mannose. GDP-mannose <=> GDP-4-dehydro-6-deoxy-D-mannose + H2O (R00888, EC 4.2.1.47). Catalysed by GDPmannose 4,6-dehydratase: GMDS (308344086).
- Ferricytochrome b5 => Ferrocytochrome b5. NADH + 2 Ferricytochrome b5 <=> NAD+ + 2 Ferrocytochrome b5 + H+ (R00100, EC 1.6.2.2). Catalysed by cytochrome-b5 reductase: CYB5RL (308342383), CYB5R4 (308344147), CYB5R3 (308347306), CYB5R2 (308351686), CYB5R1 (308356292).
- N-Acetyl-alpha-D-glucosamine 1-phosphate => UDP-N-acetyl-alpha-D-glucosamine. UTP + N-Acetyl-alpha-D-glucosamine 1-phosphate <=> Diphosphate + UDP-N-acetyl-alpha-D-glucosamine (R00416, EC 2.7.7.23). Catalysed by UDP-N-acetylglucosamine/UDP-N-acetylgalactosamine diphosphorylase: UAP1L1 (308353805), UAP1 (308355508).
